Prevotella intermedia ATCC 25611 = DSM 20706
============================================

Carbohydrate-active enzymes of this genome, by CAZy family (locus or protein name [GenBank protein]).
Taxonomy ID: 1122984
Lineage: cellular organisms; Bacteria; Pseudomonadati; FCB group; Bacteroidota/Chlorobiota group; Bacteroidota; Bacteroidia; Bacteroidales; Prevotellaceae; Prevotella; Prevotella intermedia
Glycoside Hydrolases (GH) in 17 proteins; GlycosylTransferases (GT) in 35 proteins; Carbohydrate Esterases (CE) in 3 proteins; Carbohydrate-Binding Modules (CBM) in 3 proteins

GH13 (5): BWX39_05590 [APW32149.1]; BWX39_02730 [APW31650.1]; BWX39_07050 [APW32411.1]; BWX39_02865 [APW31674.1]; BWX39_02870 [APW31675.1]
GH23 (1): BWX39_03145 [APW31722.1]
GH24 (1): BWX39_10925 [APW33183.1]
GH25 (3): BWX39_06485 [APW32308.1]; BWX39_08035 [APW32580.1]; BWX39_10725 [APW33153.1]
GH29 (1): BWX39_06460 [APW32303.1]
GH32 (1): exo-β-1,2-fructosidase / fructanase (FruA;BWX39_02900) [APW31681.1]
GH57 (1): BWX39_06975 [APW32396.1]
GH73+CBM50 (1): BWX39_10295 [APW33080.1]
GH97 (1): BWX39_02875 [APW31676.1]
GH133 (1): BWX39_06985 [APW32398.1]
GT2 (17): BWX39_02440 [APW31601.1]; BWX39_04855 [APW32028.1]; BWX39_05790 [APW32187.1]; BWX39_06840 [APW32371.1]; BWX39_07125 [APW32424.1]; BWX39_04580 [APW31979.1]; BWX39_05820 [APW32193.1]; BWX39_02505 [APW32710.1]; BWX39_07430 [APW32478.1]; BWX39_05910 [APW32207.1]; BWX39_06810 [APW32367.1]; BWX39_01885 [APW31504.1]; BWX39_04850 [APW32744.1]; BWX39_04865 [APW32030.1]; BWX39_05780 [APW32185.1]; BWX39_05795 [APW32188.1]; BWX39_01290 [APW31398.1]
GT4 (4): BWX39_05775 [APW32184.1]; BWX39_05805 [APW32190.1]; BWX39_05770 [APW32183.1]; BWX39_06980 [APW32397.1]
GT5 (1): BWX39_09120 (fragment) [APW32888.1]
GT19 (1): BWX39_03120 [APW31717.1]
GT28 (1): BWX39_02335 [APW31581.1]
GT30 (1): BWX39_00170 [APW31202.1]
GT35 (1): BWX39_02195 [APW31556.1]
GT51 (3): BWX39_05390 [APW32118.1]; BWX39_10495 [APW33349.1]; BWX39_05325 [APW32105.1]
GT119 (2): BWX39_03570 [APW31800.1]; BWX39_02345 [APW31583.1]
GT122 (1): BWX39_05785 [APW32186.1]
GTnc (3): BWX39_04585 [APW31980.1]; BWX39_05035 [APW32061.1]; BWX39_05030 [APW32060.1]
CE4 (1): BWX39_09050 [APW32875.1]
CE6 (1): BWX39_08040 [APW32581.1]
CE11 (1): BWX39_05340 [APW32108.1]
CBM20+GH77 (1): BWX39_02880 [APW31677.1]
CBM50 (1): BWX39_02635 [APW31634.1]